Cytoskeleton organisation > actin and tubulin folding > CCT chaperonin folding complex > subunit zeta (CCT6)
Helianthus annuus, MapMan bin assignment (PLAZA 5.0)

Identifier: 20.3.1.6
Parent bin: Cytoskeleton organisation > actin and tubulin folding > CCT chaperonin folding complex

Genes assigned to this bin (3):
- HanXRQChr11g0324991
- HanXRQChr14g0438721
- HanXRQChr15g0483021
